# Pentose and glucuronate interconversions - Eucalyptus grandis (rose gum)
KEGG pathway egr00040
Organism: Eucalyptus grandis (rose gum) (Eukaryotes > Plants > Eudicots > Myrtle family)
Projected from a reference pathway through KEGG orthologs, so not all of it need apply to this organism.
Class: Metabolism > Carbohydrate metabolism

[Pectin degradation (module M00081, complete in this genome)]
1) Pectin => Pectate. Pectin + n H2O <=> n Methanol + Pectate (R02362, EC 3.1.1.11). Catalysed by pectinesterase: 104449638, 104449648, 104435108, 104432276, 104428305, 104437950, 104438215, 104436373, 104436371, 104436372, 104436378, 104416420, 104456741, 104453630, 104456740, 104451642, 104451644, 104444799, 104446293, 104446295, 104446299, 104446300, 104456739, 104453340, 104446305, 104444381, 104417569, 104456622, 104456738, 104414631, 104445742, 104452169, 104444375, 104446716, 104444380, 104444379, 104444376, 104426935, 104424342, 104419527, 104419526, 120290702, 120290703, 120293393, 120294291.
2) Pectate => Digalacturonate. Pectate + H2O <=> Digalacturonate + Pectate (R02360, EC 3.2.1.15). Catalysed by polygalacturonase: 104416134, 104452584, 104439870, 104439871, 104439872, 104419244, 104421782, 104416132, 104423442, 104456167, 104456166, 104421951, 104416730, 104430143, 104420670, 104428895, 104456165, 104414663, 104454651, 104449452, 104430243, 104416728, 120285997, 120296029.
3) Digalacturonate => D-Galacturonate. Digalacturonate + H2O <=> 2 D-Galacturonate (R07413, EC 3.2.1.67). Catalysed by galacturan 1,4-alpha-galacturonidase: 104417526, 104427119, 104416419, 104427122, 104451301, 104439588, 104427120, 104427121, 104454695, 104417881, 104434846, 104439586, 120286503, 120290501.

[Further reactions]
UDP-glucose <=> UDP-glucuronate. UDP-glucose + H2O + 2 NAD+ <=> UDP-glucuronate + 2 NADH + 2 H+ (R00286, EC 1.1.1.22). Catalysed by UDPglucose 6-dehydrogenase: 104425998, 104422018.
D-Glucuronate <=> L-Gulonate. L-Gulonate + NADP+ <=> D-Glucuronate + NADPH + H+ (R01481, EC 1.1.1.2). Catalysed by alcohol dehydrogenase (NADP+): 104433061, 104433063, 104453991, 104426431, 104427501, 104427513, 104426746, 104427523, 104434818, 120295774.
Xylitol <=> D-Xylulose. Xylitol + NAD+ <=> D-Xylulose + NADH + H+ (R01896, EC 1.1.1.14). Catalysed by L-iditol 2-dehydrogenase: 104424382.
D-Xylulose <=> D-Xylulose 5-phosphate. ATP + D-Xylulose <=> ADP + D-Xylulose 5-phosphate (R01639, EC 2.7.1.17). Catalysed by xylulokinase: 104448061.
D-Glucose 1-phosphate => UDP-glucose. UTP + D-Glucose 1-phosphate <=> Diphosphate + UDP-glucose (R00289, EC 2.7.7.64, 2.7.7.9). Catalysed by UTP--glucose-1-phosphate uridylyltransferase: 104441298, UGP (104449759); UDP-sugar pyrophosphorylase: 104450548.
D-Glucuronate 1-phosphate <=> UDP-glucuronate. UTP + D-Glucuronate 1-phosphate <=> Diphosphate + UDP-glucuronate (R01381, EC 2.7.7.64). Catalysed by UDP-sugar pyrophosphorylase: 104450548.
D-Xylose <=> D-Xylulose (R01432, EC 5.3.1.5). Catalysed by xylose isomerase: 104453070.
Pectate => D-Galacturonate. Pectate + H2O <=> D-Galacturonate + Pectate (R01982, EC 3.2.1.15, 3.2.1.67). Catalysed by polygalacturonase: 104416134, 104452584, 104439870, 104439871, 104439872, 104419244, 104421782, 104416132, 104423442, 104456167, 104456166, 104421951, 104416730, 104430143, 104420670, 104428895, 104456165, 104414663, 104454651, 104449452, 104430243, 104416728, 120285997, 120296029; galacturan 1,4-alpha-galacturonidase: 104417526, 104427119, 104416419, 104427122, 104451301, 104439588, 104427120, 104427121, 104454695, 104417881, 104434846, 104439586, 120286503, 120290501.
Pectate => 4-(4-Deoxy-alpha-D-gluc-4-enuronosyl)-D-galacturonate. Pectate <=> 4-(4-Deoxy-alpha-D-gluc-4-enuronosyl)-D-galacturonate + Pectate (R02361, EC 4.2.2.2). Catalysed by pectate lyase: 104436241, 104417282, 104437348, 104453976, 104449127, 104422660, 104456058, 104422552, 104455648, 104454145, 104414114, 104441422, 104425949, 104430785, 104426873, 104421846, 104425889.
D-Ribulose 5-phosphate <=> D-Xylulose 5-phosphate (R01529, EC 5.1.3.1). Catalysed by ribulose-phosphate 3-epimerase: 104420003, 104425987, 104419149.
D-Ribulose <=> D-Ribulose 5-phosphate. ATP + D-Ribulose <=> ADP + D-Ribulose 5-phosphate (R01526, EC 2.7.1.47). Catalysed by D-ribulokinase: 104435979; D-ribulokinase: 104418871.

[Compounds on the reference map, across all species]
Pyruvate; 2-Oxoglutarate; UDP-glucose; D-Glucose 1-phosphate; Glycerone phosphate; Glycerol; UDP-glucuronate; D-Xylose; D-Glucuronate; D-Ribulose 5-phosphate; 2-Dehydro-3-deoxy-D-gluconate; D-Arabinose; D-Xylulose 5-phosphate; L-Arabinose; Glycolaldehyde; D-Ribulose; D-Xylulose; L-Xylulose; D-Galacturonate; Xylitol; 2,5-Dioxopentanoate; Pectate; Ribitol; D-Lyxose; D-Xylonate; L-Ribulose; D-Mannonate; L-Arabitol; D-Tagaturonate; 3-Dehydro-L-gulonate; Pectin; CDP-ribitol; L-Gulonate; D-Altronate; D-Fructuronate; D-Ribitol 5-phosphate; L-Ribulose 5-phosphate; L-Lyxose; D-Arabitol; D-Xylonolactone; Digalacturonate; L-Glyceraldehyde; D-Xylono-1,4-lactone; beta-D-Glucuronoside; L-Xylulose 5-phosphate; 2-Dehydro-3-deoxy-D-xylonate; 5-Dehydro-4-deoxy-D-glucuronate; (4S)-4,6-Dihydroxy-2,5-dioxohexanoate; (4R,5S)-4,5,6-Trihydroxy-2,3-dioxohexanoate; D-Glucuronate 1-phosphate; L-Xylonate; L-Lyxonate; 4-(4-Deoxy-alpha-D-gluc-4-enuronosyl)-D-galacturonate; L-Xylulose 1-phosphate; 3-Dehydro-L-gulonate 6-phosphate; L-Galactonate; 2-Dehydro-3-deoxy-L-galactonate; D-Ribulose 1-phosphate; 4-Deoxy-L-threo-hex-4-enopyranuronate

[Modules complete in this genome]
Pectin degradation (M00081)

[Related pathways]
Glycolysis / Gluconeogenesis; Citrate cycle (TCA cycle); Pentose phosphate pathway; Galactose metabolism; Ascorbate and aldarate metabolism; Starch and sucrose metabolism; Amino sugar and nucleotide sugar metabolism; Glycerolipid metabolism; Inositol phosphate metabolism; Riboflavin metabolism
